A KEGG organism pathway
Organism: Lacticaseibacillus paracasei BL23 (Prokaryotes > Bacteria > Bacilli > Lacticaseibacillus)
Projected from a reference pathway through KEGG orthologs, so not all of it need apply to this organism.

## Reactions
Nicotinate D-ribonucleotide <=> Deamino-NAD+. ATP + Nicotinate D-ribonucleotide <=> Diphosphate + Deamino-NAD+ (R03005, EC 2.7.7.18). Catalysed by nicotinate-nucleotide adenylyltransferase: nadD (LCABL_19060).
Deamino-NAD+ => NAD+. ATP + Deamino-NAD+ + Ammonia <=> AMP + Diphosphate + NAD+ (R00189, EC 6.3.1.5). Catalysed by NAD+ synthase: nadE (LCABL_20240).
Succinate semialdehyde => Succinate. Succinate semialdehyde + NAD+ + H2O <=> Succinate + NADH + H+ (R00713, EC 1.2.1.16). Catalysed by succinate-semialdehyde dehydrogenase / glutarate-semialdehyde dehydrogenase: gabD (LCABL_24600).
Succinate semialdehyde => Succinate. Succinate semialdehyde + NADP+ + H2O <=> Succinate + NADPH + H+ (R00714, EC 1.2.1.16, 1.2.1.79). Catalysed by succinate-semialdehyde dehydrogenase / glutarate-semialdehyde dehydrogenase: gabD.
Nicotinate D-ribonucleotide <=> Nicotinate. Nicotinate D-ribonucleotide + Diphosphate + ADP + Orthophosphate <=> Nicotinate + 5-Phospho-alpha-D-ribose 1-diphosphate + ATP + H2O + H+ (R01724, EC 6.3.4.21). Catalysed by nicotinate phosphoribosyltransferase: nadC (LCABL_20260), pncB (LCABL_29670).
Nicotinate D-ribonucleoside <=> Nicotinate. Nicotinate D-ribonucleoside + Orthophosphate <=> Nicotinate + alpha-D-Ribose 1-phosphate + H+ (R02295, EC 2.4.2.1). Catalysed by purine-nucleoside phosphorylase: deoD (LCABL_02760).
Nicotinamide D-ribonucleotide <=> NAD+. ATP + Nicotinamide D-ribonucleotide <=> Diphosphate + NAD+ (R00137, EC 2.7.7.18). Catalysed by nicotinate-nucleotide adenylyltransferase: nadD.
NAD+ => NADP+. ATP + NAD+ <=> ADP + NADP+ (R00104, EC 2.7.1.23). Catalysed by NAD+ kinase: ppnK (LCABL_10160).
NAD+ => Nicotinamide. NAD+ + Histone N6-acetyl-L-lysine + H2O <=> Nicotinamide + Histone-L-lysine + O-Acetyl-ADP-ribose + H+ (R10633, EC 2.3.1.286). Catalysed by NAD-dependent protein deacetylase/lipoamidase: npdA (LCABL_27750).
NAD+ => Nicotinamide. NAD+ + Protein N6-acetyl-L-lysine + H2O <=> Nicotinamide + Protein lysine + O-Acetyl-ADP-ribose + H+ (R10634, EC 2.3.1.286). Catalysed by NAD-dependent protein deacetylase/lipoamidase: npdA.
Nicotinamide-beta-riboside <=> Nicotinamide. Nicotinamide-beta-riboside + Orthophosphate <=> Nicotinamide + alpha-D-Ribose 1-phosphate (R02294, EC 2.4.2.1). Catalysed by purine-nucleoside phosphorylase: deoD.

Name of this pathway: Nicotinate and nicotinamide metabolism - Lacticaseibacillus paracasei BL23
KEGG pathway lcb00760
Class: Metabolism > Metabolism of cofactors and vitamins
